Regulon: Lus10034461.g targets
Species: Linum usitatissimum
Database: PlantRegMap

Targets with a motif in a conserved element (308):
Lus10012594.g, Lus10017687.g, Lus10022620.g, Lus10019055.g, Lus10022580.g, Lus10011522.g, Lus10016190.g, Lus10006393.g, Lus10029449.g, Lus10006564.g, Lus10018887.g, Lus10018847.g, Lus10017020.g, Lus10020510.g, Lus10008068.g, Lus10013224.g, Lus10032137.g, Lus10015658.g, Lus10008060.g, Lus10013967.g, Lus10006245.g, Lus10010884.g, Lus10005339.g, Lus10007289.g, Lus10033969.g,
Lus10000896.g, Lus10031056.g, Lus10040871.g, Lus10027331.g, Lus10039070.g, Lus10017659.g, Lus10033129.g, Lus10027376.g, Lus10023212.g, Lus10027122.g, Lus10005743.g, Lus10036591.g, Lus10011722.g, Lus10035915.g, Lus10025761.g, Lus10037131.g, Lus10011153.g, Lus10023504.g, Lus10036411.g, Lus10023119.g, Lus10014870.g, Lus10018785.g, Lus10012563.g, Lus10042879.g, Lus10042444.g,
Lus10009668.g, Lus10018307.g, Lus10012239.g, Lus10011310.g, Lus10024001.g, Lus10012546.g, Lus10031966.g, Lus10010782.g, Lus10017752.g, Lus10022284.g, Lus10003619.g, Lus10026048.g, Lus10036410.g, Lus10011270.g, Lus10015743.g, Lus10041297.g, Lus10002509.g, Lus10023017.g, Lus10040962.g, Lus10009801.g, Lus10025167.g, Lus10022222.g, Lus10034794.g, Lus10033611.g, Lus10016663.g,
Lus10025046.g, Lus10014551.g, Lus10016242.g, Lus10015540.g, Lus10005022.g, Lus10018724.g, Lus10011953.g, Lus10029678.g, Lus10026339.g, Lus10003284.g, Lus10011154.g, Lus10030681.g, Lus10000816.g, Lus10005649.g, Lus10041157.g, Lus10027348.g, Lus10027146.g, Lus10038569.g, Lus10028890.g, Lus10025199.g, Lus10024808.g, Lus10012286.g, Lus10042383.g, Lus10027349.g, Lus10014459.g,
Lus10002171.g, Lus10021324.g, Lus10026792.g, Lus10029113.g, Lus10040464.g, Lus10017358.g, Lus10015534.g, Lus10023493.g, Lus10010024.g, Lus10027112.g, Lus10038294.g, Lus10003471.g, Lus10001087.g, Lus10019978.g, Lus10036534.g, Lus10023095.g, Lus10016283.g, Lus10039133.g, Lus10042068.g, Lus10037344.g, Lus10034940.g, Lus10013468.g, Lus10031039.g, Lus10008495.g, Lus10022790.g,
Lus10030968.g, Lus10033511.g, Lus10027951.g, Lus10036350.g, Lus10021308.g, Lus10016454.g, Lus10043058.g, Lus10026983.g, Lus10018106.g, Lus10016664.g, Lus10013964.g, Lus10041875.g, Lus10006836.g, Lus10011010.g, Lus10023826.g, Lus10006404.g, Lus10015369.g, Lus10007121.g, Lus10010671.g, Lus10039358.g, Lus10003687.g, Lus10005116.g, Lus10039846.g, Lus10015541.g, Lus10001877.g,
Lus10029360.g, Lus10016774.g, Lus10021576.g, Lus10003451.g, Lus10021052.g, Lus10032660.g, Lus10011718.g, Lus10034578.g, Lus10015891.g, Lus10034677.g, Lus10022302.g, Lus10039183.g, Lus10040082.g, Lus10041986.g, Lus10042399.g, Lus10040727.g, Lus10023717.g, Lus10016556.g, Lus10036259.g, Lus10031593.g, Lus10007429.g, Lus10018696.g, Lus10007799.g, Lus10002096.g, Lus10006374.g,
Lus10004313.g, Lus10007601.g, Lus10023790.g, Lus10004938.g, Lus10007844.g, Lus10015992.g, Lus10002014.g, Lus10030933.g, Lus10038990.g, Lus10041097.g, Lus10003512.g, Lus10016566.g, Lus10014460.g, Lus10023354.g, Lus10029115.g, Lus10018405.g, Lus10043059.g, Lus10003332.g, Lus10038302.g, Lus10042323.g, Lus10013284.g, Lus10033838.g, Lus10023797.g, Lus10033846.g, Lus10023275.g,
Lus10019687.g, Lus10007273.g, Lus10036255.g, Lus10026288.g, Lus10019920.g, Lus10014237.g, Lus10040719.g, Lus10000319.g, Lus10008002.g, Lus10013049.g, Lus10016585.g, Lus10022821.g, Lus10024320.g, Lus10041635.g, Lus10025731.g, Lus10011104.g, Lus10014461.g, Lus10006726.g, Lus10037904.g, Lus10020177.g, Lus10008446.g, Lus10006061.g, Lus10000642.g, Lus10006102.g, Lus10008355.g,
Lus10022044.g, Lus10042400.g, Lus10015826.g, Lus10020160.g, Lus10027274.g, Lus10000405.g, Lus10037876.g, Lus10034267.g, Lus10005424.g, Lus10019273.g, Lus10032692.g, Lus10038842.g, Lus10042987.g, Lus10009524.g, Lus10003222.g, Lus10017967.g, Lus10041915.g, Lus10002188.g, Lus10012420.g, Lus10014849.g, Lus10011758.g, Lus10022676.g, Lus10036470.g, Lus10029644.g, Lus10009140.g,
Lus10001329.g, Lus10005130.g, Lus10002720.g, Lus10011851.g, Lus10028829.g, Lus10016091.g, Lus10009387.g, Lus10013022.g, Lus10007291.g, Lus10028543.g, Lus10021530.g, Lus10011643.g, Lus10027934.g, Lus10035808.g, Lus10022581.g, Lus10036692.g, Lus10017857.g, Lus10037769.g, Lus10012989.g, Lus10020330.g, Lus10041030.g, Lus10039667.g, Lus10035790.g, Lus10016550.g, Lus10040892.g,
Lus10033060.g, Lus10043449.g, Lus10007681.g, Lus10016690.g, Lus10012335.g, Lus10016595.g, Lus10043480.g, Lus10039012.g, Lus10029614.g, Lus10019658.g, Lus10007738.g, Lus10042067.g, Lus10023548.g, Lus10007845.g, Lus10040987.g, Lus10030368.g, Lus10031055.g, Lus10002489.g, Lus10015760.g, Lus10007999.g, Lus10036242.g, Lus10028328.g, Lus10013215.g, Lus10036352.g, Lus10021358.g,
Lus10005317.g, Lus10030269.g, Lus10038083.g, Lus10006214.g, Lus10018995.g, Lus10030629.g, Lus10023474.g, Lus10034379.g
